GDP-alpha-D-mannose biosynthesis in Phaethon lepturus

Class: Nucleotide-sugar biosynthesis. Proteins placed by automatic annotation (unreviewed entries).

Sub-pathway: alpha-D-mannose 1-phosphate from D-fructose 6-phosphate
Step 2 of 2: phosphomannomutase (EC 5.4.2.8). Genes: N335_01824 (A0A091TP94), N335_06577 (A0A091UTH7)
  alpha-D-mannose 1-phosphate = D-mannose 6-phosphate [RHEA:11140]
